Organism: Salvia bowleyana
Source: MapMan bin assignment (PLAZA 5.0)

20S core particle (19):
SalBow1G1754 SalBow1G2866 SalBow1G5968 SalBow1G6795 SalBow2G2299 SalBow2G2722 SalBow3G1852 SalBow5G2585 SalBow5G5391 SalBow6G2597 SalBow6G3127 SalBow6G4635 SalBow6G4757 SalBow6G6303 SalBow7G1033 SalBow7G1398 SalBow7G3764 SalBow8G2306 SalBow8G5180

19S regulatory particle (33):
SalBow1G0946, SalBow1G1663, SalBow1G2878, SalBow1G3548, SalBow1G3689, SalBow1G6245, SalBow1G6307, SalBow1G6727, SalBow2G3044, SalBow2G3244, SalBow3G0794, SalBow3G4258, SalBow3G4338, SalBow4G3250, SalBow5G0567, SalBow5G1257, SalBow5G2462, SalBow5G4362, SalBow6G0567, SalBow6G1715, SalBow6G2237, SalBow6G4408, SalBow6G5012, SalBow6G6156, SalBow7G0126,
SalBow7G1008, SalBow7G1304, SalBow8G0471, SalBow8G0552, SalBow8G2557, SalBow8G3215, SalBow8G5190, SalBow8G5288

Regulation (1):
SalBow7G2619

MapMan bin: Protein homeostasis > ubiquitin-proteasome system > 26S proteasome
Identifier: 19.2.5
Parent bin: Protein homeostasis > ubiquitin-proteasome system
Child terms with annotated genes: Protein homeostasis > ubiquitin-proteasome system > 26S proteasome > 20S core particle (19); Protein homeostasis > ubiquitin-proteasome system > 26S proteasome > 19S regulatory particle (33); Protein homeostasis > ubiquitin-proteasome system > 26S proteasome > regulation (1)
